Organism: Aureobasidium subglaciale EXF-2481. Proteins placed by automatic annotation (unreviewed entries).

Sub-pathway: phenylpyruvate from prephenate
Step 1 of 1: prephenate dehydratase (EC 4.2.1.51). Genes: AUEXF2481DRAFT_5531 (A0A074YA48)
  prephenate + H(+) = 3-phenylpyruvate + CO2 + H2O [RHEA:21648]

Pathway: L-phenylalanine biosynthesis (amino-acid biosynthesis) in Aureobasidium subglaciale EXF-2481.
